Secondary bile acid biosynthesis - Amycolatopsis orientalis
KEGG pathway aori00121
Organism: Amycolatopsis orientalis (Prokaryotes > Bacteria > Actinomycetota > Amycolatopsis)
Genes are placed on KEGG's reference pathway by orthology. The organism may not use every step.
Class: Metabolism > Lipid metabolism

[Genes]
SD37_27485: short-chain dehydrogenase [K00076; EC 1.1.1.159]
